Organism: Digitaria exilis
Source: MapMan bin assignment (PLAZA 5.0)

Scaffold component (1):
Dexi6B01G0019910

Component OHP1 (2):
Dexi4A01G0010830, Dexi4B01G0011120

Component OHP2 (2):
Dexi5A01G0018730, Dexi5B01G0019050

MapMan bin: Photosynthesis > photophosphorylation > photosystem II > assembly > HCF244-OHP assembly factor complex
Identifier: 1.1.1.3.7
Parent bin: Photosynthesis > photophosphorylation > photosystem II > assembly
Child terms with annotated genes: Photosynthesis > photophosphorylation > photosystem II > assembly > HCF244-OHP assembly factor complex > scaffold component HCF244 (1); Photosynthesis > photophosphorylation > photosystem II > assembly > HCF244-OHP assembly factor complex > component OHP1 (2); Photosynthesis > photophosphorylation > photosystem II > assembly > HCF244-OHP assembly factor complex > component OHP2 (2)
